# Glycine, serine and threonine metabolism - Moraxella veridica
KEGG pathway mvf00260
Organism: Moraxella veridica (Prokaryotes > Bacteria > other Gammaproteobacteria > Moraxella)
Derived from the reference map by orthology, which does not show that the pathway is active here.
Only part of this genome's gene assignments is listed here.
Class: Metabolism > Amino acid metabolism

Serine is derived from 3-phospho-D-glycerate, an intermediate of glycolysis, and glycine is derived from serine. Threonine is an essential amino acid, which animals cannot synthesize. In bacteria and plants, threonine is derived from aspartate.

Serine biosynthesis, glycerate-3P => serine (module M00020, complete in this genome):
(1) 3-Phospho-D-glycerate <=> 3-Phosphonooxypyruvate. 3-Phospho-D-glycerate + NAD+ <=> 3-Phosphonooxypyruvate + NADH + H+ (R01513, EC 1.1.1.95). Catalysed by D-3-phosphoglycerate dehydrogenase / 2-oxoglutarate reductase: serA (ACE1C5_00895).
(2) 3-Phosphonooxypyruvate <=> O-Phospho-L-serine. O-Phospho-L-serine + 2-Oxoglutarate <=> 3-Phosphonooxypyruvate + L-Glutamate (R04173, EC 2.6.1.52). Catalysed by phosphoserine aminotransferase: serC (ACE1C5_05950).
(3) O-Phospho-L-serine => L-Serine. O-Phospho-L-serine + H2O <=> L-Serine + Orthophosphate (R00582, EC 3.1.3.3). Catalysed by phosphoserine phosphatase: serB (ACE1C5_01730).

Glycine cleavage system (module M00621, complete in this genome):
(1) Glycine + Lipoylprotein <=> [Protein]-S8-aminomethyldihydrolipoyllysine + CO2 (R03425, EC 1.4.4.2). Catalysed by glycine cleavage system P protein (glycine dehydrogenase): gcvP (ACE1C5_06355).
(2) [Protein]-S8-aminomethyldihydrolipoyllysine + Tetrahydrofolate <=> Dihydrolipoylprotein + 5,10-Methylenetetrahydrofolate + Ammonia (R04125, EC 2.1.2.10). Catalysed by glycine cleavage system T protein (aminomethyltransferase): gcvT (ACE1C5_06345).
(3) Dihydrolipoylprotein => Lipoylprotein. Dihydrolipoylprotein + NAD+ <=> Lipoylprotein + NADH + H+ (R03815, EC 1.8.1.4). Catalysed by dihydrolipoyl dehydrogenase: lpdA (ACE1C5_00025).
(4) From the substrate of step 2: Glycine + Tetrahydrofolate => Ammonia + 5,10-Methylenetetrahydrofolate. Glycine + Tetrahydrofolate + NAD+ <=> 5,10-Methylenetetrahydrofolate + Ammonia + CO2 + NADH + H+ (R01221, EC 1.4.1.27). Catalysed by glycine cleavage system P protein (glycine dehydrogenase): gcvP; dihydrolipoyl dehydrogenase: lpdA; glycine cleavage system T protein (aminomethyltransferase): gcvT; glycine cleavage system H protein: gcvH (ACE1C5_06350).

Threonine biosynthesis, aspartate => homoserine => threonine (module M00018, partly present):
(1) L-Aspartate => 4-Phospho-L-aspartate. Reaction R00480.
(2) 4-Phospho-L-aspartate => L-Aspartate 4-semialdehyde. L-Aspartate 4-semialdehyde + Orthophosphate + NADP+ <=> 4-Phospho-L-aspartate + NADPH + H+ (R02291, EC 1.2.1.11). Catalysed by aspartate-semialdehyde dehydrogenase: asd (ACE1C5_06125).
(3) L-Aspartate 4-semialdehyde <=> L-Homoserine. Reaction R01773 or R01775.
(4) L-Homoserine => O-Phospho-L-homoserine. ATP + L-Homoserine <=> ADP + O-Phospho-L-homoserine (R01771, EC 2.7.1.39). Catalysed by homoserine kinase type II: ACE1C5_09320.
(5) O-Phospho-L-homoserine => L-Threonine. O-Phospho-L-homoserine + H2O <=> L-Threonine + Orthophosphate (R01466, EC 4.2.3.1). Catalysed by threonine synthase: thrC (ACE1C5_09880).

Further reactions:
  L-Aspartate 4-semialdehyde => L-2,4-Diaminobutanoate. L-Glutamate + L-Aspartate 4-semialdehyde <=> 2-Oxoglutarate + L-2,4-Diaminobutanoate (R06977, EC 2.6.1.76). Catalysed by diaminobutyrate-2-oxoglutarate transaminase: ACE1C5_01375.
  Glycine <=> L-Serine. 5,10-Methylenetetrahydrofolate + Glycine + H2O <=> Tetrahydrofolate + L-Serine (R00945, EC 2.1.2.1). Catalysed by glycine hydroxymethyltransferase: glyA (ACE1C5_08500).
  L-Serine => Pyruvate. L-Serine <=> Pyruvate + Ammonia (R00220, EC 4.3.1.19). Catalysed by threonine dehydratase: ilvA (ACE1C5_03325).
  L-Threonine => 2-Oxobutanoate. L-Threonine <=> 2-Oxobutanoate + Ammonia (R00996, EC 4.3.1.19). Catalysed by threonine dehydratase: ilvA.
  L-Serine <=> D-Serine (R00589, EC 5.1.1.10). Catalysed by amino-acid racemase: alr (ACE1C5_05455).
  L-Serine => Phosphatidylserine. CDP-diacylglycerol + L-Serine <=> CMP + Phosphatidylserine (R01800, EC 2.7.8.8). Catalysed by CDP-diacylglycerol---serine O-phosphatidyltransferase: pssA (ACE1C5_01065).
  L-Serine => L-Tryptophan. L-Serine + Indoleglycerol phosphate <=> L-Tryptophan + D-Glyceraldehyde 3-phosphate + H2O (R02722, EC 4.2.1.20). Catalysed by tryptophan synthase alpha chain: trpA (ACE1C5_07140).
  2-Phospho-D-glycerate <=> 3-Phospho-D-glycerate (R01518, EC 5.4.2.12). Catalysed by 2,3-bisphosphoglycerate-independent phosphoglycerate mutase: gpmI (ACE1C5_05205).

Modules complete in this genome:
  Serine biosynthesis, glycerate-3P => serine (M00020)
  Glycine cleavage system (M00621)
